Organism: Tripterygium wilfordii
Source: MapMan bin assignment (PLAZA 5.0)

Genes assigned to this bin (1):
- TWI73G0261

MapMan bin: DNA damage response > nucleotide excision repair (NER) > global genome nucleotide excision repair (GG-NER) > UV-damaged DNA-binding protein (UV-DDB) heterodimer > ubiquitination complex adapter component DDB1
Identifier: 14.6.1.3.1
Parent bin: DNA damage response > nucleotide excision repair (NER) > global genome nucleotide excision repair (GG-NER) > UV-damaged DNA-binding protein (UV-DDB) heterodimer
